EMBL GEMs Lysinimicrobium flavum NBRC 109391: Central Metabolism
Organism: Lysinimicrobium flavum NBRC 109391
4 reactions and 7 genes.
The model file names no subsystems; reactions are grouped by the subsystem or pathway that their identifiers have in BiGG, VMH, KEGG or MetaCyc, so a group may be only a fragment of its pathway.

1. Glycerol-3-phosphate dehydrogenase (FAD), EC 1.1.99.5
   FAD + Glycerol 3-phosphate -> Dihydroxyacetone phosphate + FADH2  (cytosol)
   Genes: WP_062287388.1

2. Gamma-hydroxybutyrate dehydrogenase (NADPH), EC 1.1.1.-, 1.1.1.
   H+ + NADPH + Succinic semialdehyde <-> Gamma-hydroxybutyrate + NADP+  (cytosol)
   Genes: WP_062294478.1

3. Inositol 2-dehydrogenase, EC 1.1.1.18
   Myo-Inositol + NAD+ -> H+ + NADH + 2-Inosose  (cytosol)
   Genes: WP_062288642.1 or WP_062289227.1 or WP_062293079.1

4. 3-oxoacid CoA-transferase (Succinyl-CoA: acetoacetate), EC 2.8.3.5
   Acetoacetate + Succinyl-CoA -> Acetoacetyl-CoA + Succinate  (cytosol)
   Genes: WP_062289488.1 or (WP_062289485.1 and WP_062289488.1)

Genes: WP_062287388.1, WP_062294478.1, WP_062288642.1, WP_062289227.1, WP_062293079.1, WP_062289488.1, WP_062289485.1